Photosynthesis > photophosphorylation > chlororespiration > NADH dehydrogenase-like (NDH) complex > assembly and maintenance > assembly factor (CRR41)
Medicago truncatula, MapMan bin assignment (PLAZA 5.0)

Identifier: 1.1.8.1.6.8
Parent bin: Photosynthesis > photophosphorylation > chlororespiration > NADH dehydrogenase-like (NDH) complex > assembly and maintenance

Genes assigned to this bin (1):
- Medtr2g082930
